KBase model GCF_000025325.1: Glycerophospholipid metabolism
Organism: Haloterrigena turkmenica DSM 5511
29 reactions and 9 genes.
The model file names no subsystems; reactions are grouped by the subsystem or pathway that their identifiers have in BiGG, VMH, KEGG or MetaCyc, so a group may be only a fragment of its pathway.

- L-Serine + CDP-1,2-ditetradecanoylglycerol -> CMP + 2 H+ + phosphatidylserine ditetradecanoyl in the cytosol. Phosphatidylserine syntase (n-C14:0) (EC 2.7.8.8), encoded by HTUR_RS07395.
- 2 H+ + phosphatidylserine ditetradecanoyl <-> CO2 + phosphatidylethanolamine ditetradecanoyl in the cytosol. Phosphatidylserine decarboxylase (n-C14:0) (EC 4.1.1.65), encoded by HTUR_RS24680.
- L-Serine + CDP-1,2-dihexadec-9-enoylglycerol -> CMP + 2 H+ + phosphatidylserine dihexadec-9-enoyl in the cytosol. Phosphatidylserine syntase (n-C16:1) (EC 2.7.8.8), encoded by HTUR_RS07395.
- 2 H+ + phosphatidylserine dihexadec-9-enoyl <-> CO2 + phosphatidylethanolamine dihexadec-9enoyl in the cytosol. Phosphatidylserine decarboxylase (n-C16:1) (EC 4.1.1.65), encoded by HTUR_RS24680.
- H2O + Glycerophosphoglycerol -> H+ + Glycerol-3-phosphate + Glycerol in the cytosol. Glycerophosphodiester phosphodiesterase (Glycerophosphoglycerol) (EC 3.1.4.46), encoded by HTUR_RS17205 and HTUR_RS24280 and HTUR_RS08560 and HTUR_RS00465.
- Glycerol-3-phosphate + CDP-1,2-dihexadecanoylglycerol <-> CMP + Phosphatidylglycerophosphate dihexadecanoyl in the cytosol. Phosphatidylglycerol synthase (n-C16:0) (EC 2.7.8.5), encoded by HTUR_RS09360.
- Glycerol-3-phosphate + CDP-1,2-dioctadec-11-enoylglycerol <-> CMP + Phosphatidylglycerophosphate dioctadec-11-enoyl in the cytosol. Phosphatidylglycerol synthase (n-C18:1) (EC 2.7.8.5), encoded by HTUR_RS09360.
- Glycerol-3-phosphate + CDP-1,2-dioctadecanoylglycerol <-> CMP + Phosphatidylglycerophosphate dioctadecanoyl in the cytosol. Phosphatidylglycerol synthase (n-C18:0) (EC 2.7.8.5), encoded by HTUR_RS09360.
- H2O + Phosphatidylglycerophosphate dioctadecanoyl -> Phosphate + H+ + Phosphatidylglycerol dioctadecanoyl in the cytosol. phosphatidylglycerol phosphate phosphatase (n-C18:0) (EC 3.1.3.27), no gene assigned.
- FAD + H+ + Glycerol-3-phosphate <-> Glycerone-phosphate + FADH2 in the cytosol. sn-Glycerol-3-phosphate:(acceptor) 2-oxidoreductase (EC 1.1.5.3, 1.1.99.5), encoded by glpB or glpA.
- Glycerol-3-phosphate + CDP-1,2-ditetradec-7-enoylglycerol <-> CMP + Phosphatidylglycerophosphate ditetradec-7-enoyl in the cytosol. Phosphatidylglycerol synthase (n-C14:1) (EC 2.7.8.5), encoded by HTUR_RS09360.
- Glycerol-3-phosphate + CDP-1,2-ditetradecanoylglycerol <-> CMP + Phosphatidylglycerophosphate ditetradecanoyl in the cytosol. Phosphatidylglycerol synthase (n-C14:0) (EC 2.7.8.5), encoded by HTUR_RS09360.
- Glycerol-3-phosphate + CDP-1,2-didodecanoylglycerol <-> CMP + Phosphatidylglycerophosphate didodecanoyl in the cytosol. Phosphatidylglycerol synthase (n-C12:0) (EC 2.7.8.5), encoded by HTUR_RS09360.
- Glycerol-3-phosphate + CDP-1,2-dihexadec-9-enoylglycerol <-> CMP + Phosphatidylglycerophosphate dihexadec-9-enoyl in the cytosol. Phosphatidylglycerol synthase (n-C16:1) (EC 2.7.8.5), encoded by HTUR_RS09360.
- H+ + Glycerol-3-phosphate + Octadecanoyl-ACP -> ACP + 1-octadecanoyl-sn-glycerol 3-phosphate in the cytosol. glycerol-3-phosphate acyltransferase (C18:0) (EC 2.3.1.15), no gene assigned.
- 2 H+ + Octadecanoyl-ACP + 1-octadecanoyl-sn-glycerol 3-phosphate -> ACP + 1,2-dioctadecanoyl-sn-glycerol 3-phosphate in the cytosol. 1-octadecanoyl-sn-glycerol 3-phosphate O-acyltransferase (n-C18:0) (EC 2.3.1.51), no gene assigned.
- CTP + 1,2-dioctadecanoyl-sn-glycerol 3-phosphate -> PPi + H+ + CDP-1,2-dioctadecanoylglycerol in the cytosol. CDP-diacylglycerol synthetase (n-C18:0) (EC 2.7.7.41), no gene assigned.
- L-Serine + CDP-1,2-dioctadecanoylglycerol -> CMP + 2 H+ + phosphatidylserine dioctadecanoyl in the cytosol. Phosphatidylserine syntase (n-C18:0) (EC 2.7.8.8), encoded by HTUR_RS07395.
- 2 H+ + phosphatidylserine dioctadecanoyl <-> CO2 + phosphatidylethanolamine dioctadecanoyl in the cytosol. Phosphatidylserine decarboxylase (n-C18:0) (EC 4.1.1.65), encoded by HTUR_RS24680.
- H2O + Glycerophosphocholine -> H+ + Glycerol-3-phosphate + Choline in the cytosol. sn-Glycero-3-phosphocholine glycerophosphohydrolase (EC 3.1.4.2, 3.1.4.46), encoded by HTUR_RS17205 and HTUR_RS24280 and HTUR_RS08560 and HTUR_RS00465.
- L-Serine + CDP-1,2-didodecanoylglycerol -> CMP + 2 H+ + phosphatidylserine didodecanoyl in the cytosol. Phosphatidylserine syntase (n-C12:0) (EC 2.7.8.8), encoded by HTUR_RS07395.
- 2 H+ + phosphatidylserine didodecanoyl <-> CO2 + phosphatidylethanolamine didodecanoyl in the cytosol. Phosphatidylserine decarboxylase (n-C12:0) (EC 4.1.1.65), encoded by HTUR_RS24680.
- H2O + Glycerophosphoethanolamine -> H+ + Glycerol-3-phosphate + Aminoethanol in the cytosol. sn-Glycero-3-phosphoethanolamine glycerophosphohydrolase (EC 3.1.4.2, 3.1.4.46), encoded by HTUR_RS17205 and HTUR_RS24280 and HTUR_RS08560 and HTUR_RS00465.
- L-Serine + CDP-1,2-dioctadec-11-enoylglycerol -> CMP + 2 H+ + phosphatidylserine dioctadec-11-enoyl in the cytosol. Phosphatidylserine syntase (n-C18:1) (EC 2.7.8.8), encoded by HTUR_RS07395.
- 2 H+ + phosphatidylserine dioctadec-11-enoyl <-> CO2 + phosphatidylethanolamine dioctadec-11-enoyl in the cytosol. Phosphatidylserine decarboxylase (n-C18:1) (EC 4.1.1.65), encoded by HTUR_RS24680.
- L-Serine + CDP-1,2-ditetradec-7-enoylglycerol -> CMP + 2 H+ + phosphatidylserine ditetradec-7-enoyl in the cytosol. Phosphatidylserine syntase (n-C14:1) (EC 2.7.8.8), encoded by HTUR_RS07395.
- 2 H+ + phosphatidylserine ditetradec-7-enoyl <-> CO2 + phosphatidylethanolamine ditetradec-7-enoyl in the cytosol. Phosphatidylserine decarboxylase (n-C14:1) (EC 4.1.1.65), encoded by HTUR_RS24680.
- L-Serine + CDP-1,2-dihexadecanoylglycerol -> CMP + 2 H+ + phosphatidylserine dihexadecanoyl in the cytosol. Phosphatidylserine syntase (n-C16:0) (EC 2.7.8.8), encoded by HTUR_RS07395.
- 2 H+ + phosphatidylserine dihexadecanoyl <-> CO2 + phosphatidylethanolamine dihexadecanoyl in the cytosol. Phosphatidylserine decarboxylase (n-C16:0) (EC 4.1.1.65), encoded by HTUR_RS24680.

Genes: HTUR_RS07395, HTUR_RS17205, HTUR_RS24280, HTUR_RS08560, HTUR_RS00465, HTUR_RS24680, HTUR_RS09360, glpB, glpA